Organism: Citrus sinensis. Proteins placed by automatic annotation (unreviewed entries).

Member: chlorophyllase (EC 3.1.1.14). Genes: CISIN_1g020950mg (A0A067G4F1)
  a chlorophyll + H2O = a chlorophyllide + phytol + H(+) [RHEA:19605]
Other members. Genes: CISIN_1g043492mg (A0A067D3U0), CISIN_1g020188mg (A0A067DGV8), CISIN_1g020199mg (A0A067FZL2)

Pathway: chlorophyll degradation (porphyrin-containing compound metabolism) in Citrus sinensis.
